A KEGG organism pathway
Organism: Pirellula staleyi (Prokaryotes > Bacteria > Planctomycetota > Pirellula)
Derived from the reference map by orthology, which does not show that the pathway is active here.

Reaction sequence 1:
Step 1: Acetyl-CoA <=> Acetyl phosphate. Acetyl-CoA + Orthophosphate <=> CoA + Acetyl phosphate (R00230, EC 2.3.1.8). Catalysed by putative phosphotransacetylase: Psta_3279.
Step 2: Acetyl phosphate <=> Acetate. ATP + Acetate <=> ADP + Acetyl phosphate (R00315, EC 2.7.2.1). Catalysed by acetate kinase: Psta_3282.

Reaction sequence 2 (genes listed for only part of it):
Step 1: Acetyl-CoA => Pyruvate. 2 Reduced ferredoxin + Acetyl-CoA + CO2 + 2 H+ <=> 2 Oxidized ferredoxin + Pyruvate + CoA (R01196, EC 1.2.7.11). Catalysed by 2-oxoglutarate/2-oxoacid ferredoxin oxidoreductase subunit alpha: Psta_0805; 2-oxoglutarate/2-oxoacid ferredoxin oxidoreductase subunit beta: Psta_0806.
Step 2: Pyruvate => Phosphoenolpyruvate. ATP + Pyruvate + Orthophosphate <=> AMP + Phosphoenolpyruvate + Diphosphate (R00206, EC 2.7.9.1). Catalysed by pyruvate, orthophosphate dikinase: Psta_0684.
Step 3: Phosphoenolpyruvate => Oxaloacetate. Orthophosphate + Oxaloacetate <=> H2O + Phosphoenolpyruvate + CO2 (R00345, EC 4.1.1.31). Catalysed by phosphoenolpyruvate carboxylase: Psta_1244.
- Alternative to steps 2-3: Pyruvate => Oxaloacetate. ATP + Pyruvate + HCO3- <=> ADP + Orthophosphate + Oxaloacetate (R00344, EC 6.4.1.1). Catalysed by pyruvate carboxylase: Psta_2726.
Step 4: Oxaloacetate => (S)-Malate. (S)-Malate + NAD+ <=> Oxaloacetate + NADH + H+ (R00342, EC 1.1.1.37). Catalysed by malate dehydrogenase: Psta_4330.
Step 5: (S)-Malate <=> Fumarate. (S)-Malate <=> Fumarate + H2O (R01082, EC 4.2.1.2). Catalysed by fumarate hydratase, class II: Psta_0788.
Step 6: Fumarate <=> Succinate. Quinone + Succinate <=> Hydroquinone + Fumarate (R02164, EC 1.3.5.1). Catalysed by succinate dehydrogenase flavoprotein subunit: Psta_0865; succinate dehydrogenase iron-sulfur subunit: Psta_0866; succinate dehydrogenase cytochrome b subunit: Psta_0864.
Step 7: Succinate => Succinyl-CoA. ATP + Succinate + CoA <=> ADP + Orthophosphate + Succinyl-CoA (R00405, EC 6.2.1.5). Catalysed by succinyl-CoA synthetase alpha subunit: Psta_4325; succinyl-CoA synthetase beta subunit: Psta_4326.
Step 8: Succinyl-CoA => 2-Oxoglutarate. 2 Reduced ferredoxin + Succinyl-CoA + CO2 + 2 H+ <=> 2 Oxidized ferredoxin + 2-Oxoglutarate + CoA (R01197, EC 1.2.7.11, 1.2.7.3). Catalysed by 2-oxoglutarate/2-oxoacid ferredoxin oxidoreductase subunit alpha: Psta_0805; 2-oxoglutarate/2-oxoacid ferredoxin oxidoreductase subunit beta: Psta_0806.
Step 9: 2-Oxoglutarate => Isocitrate. Reaction R00267. No gene is listed for this step.
Step 10: Isocitrate => cis-Aconitate. Isocitrate <=> cis-Aconitate + H2O (R01900, EC 4.2.1.3). Catalysed by aconitate hydratase: Psta_2259.
Step 11: cis-Aconitate => Citrate. Citrate <=> cis-Aconitate + H2O (R01325, EC 4.2.1.3). Catalysed by aconitate hydratase: Psta_2259.
Step 12: Citrate => (3S)-Citryl-CoA. Reaction R01322. No gene is listed for this step.
Step 13: (3S)-Citryl-CoA => Oxaloacetate + Acetyl-CoA. Reaction R00354. No gene is listed for this step.

Further reactions:
- Acetyl-CoA => Malonyl-CoA. ATP + Acetyl-CoA + HCO3- <=> ADP + Orthophosphate + Malonyl-CoA (R00742, EC 6.4.1.2). Catalysed by acetyl-CoA carboxylase, biotin carboxylase subunit: Psta_4483; acetyl-CoA carboxylase carboxyl transferase subunit alpha: Psta_4222; acetyl-CoA carboxylase carboxyl transferase subunit beta: Psta_1417; acetyl-CoA carboxylase biotin carboxyl carrier protein: Psta_4482.
- Acetoacetyl-CoA => Acetyl-CoA. 2 Acetyl-CoA <=> CoA + Acetoacetyl-CoA (R00238, EC 2.3.1.9). Catalysed by acetyl-CoA C-acetyltransferase: Psta_2448.
- 10-Formyltetrahydrofolate => 5,10-Methenyltetrahydrofolate. 5,10-Methenyltetrahydrofolate + H2O <=> 10-Formyltetrahydrofolate + H+ (R01655, EC 3.5.4.9). Catalysed by methylenetetrahydrofolate dehydrogenase (NADP+) / methenyltetrahydrofolate cyclohydrolase: Psta_1857.
- 5,10-Methenyltetrahydrofolate => 5,10-Methylenetetrahydrofolate. 5,10-Methylenetetrahydrofolate + NADP+ <=> 5,10-Methenyltetrahydrofolate + NADPH (R01220, EC 1.5.1.5). Catalysed by methylenetetrahydrofolate dehydrogenase (NADP+) / methenyltetrahydrofolate cyclohydrolase: Psta_1857.
- 5,10-Methylenetetrahydrofolate => 5-Methyltetrahydrofolate. 5-Methyltetrahydrofolate + NAD+ <=> 5,10-Methylenetetrahydrofolate + NADH + H+ (R07168, EC 1.5.1.54). Catalysed by methylenetetrahydrofolate reductase (NADH): Psta_1766.
- Acetate => Acetyl-CoA. ATP + Acetate + CoA <=> AMP + Diphosphate + Acetyl-CoA (R00235, EC 6.2.1.1). Catalysed by acetyl-CoA synthetase: Psta_1323.

The pathway described above: Carbon fixation pathways in prokaryotes - Pirellula staleyi
KEGG pathway psl00720
Class: Metabolism > Energy metabolism

Carbon fixation is an important pathway for autotrophs living in various environments. Plants and cyanobacteria fix CO2 as organic compounds using solar energy mainly by the reductive pentose phosphate cycle (also called Calvin cycle, Calvin-Benson cycle, or Calvin-Benson-Bassham cycle). There are, at least, five additional carbon fixation pathways known to exist in autotrophic bacteria and archaea, which differ in reducing compounds, energy source, and oxygen sensitivity of enzymes. (i) The reductive citric acid cycle (Arnon-Buchanan cycle) is found in microaerophiles and anaerobes, such as green sulfur bacteria. In one complete turn of this cycle, four molecules of CO2 are fixed by the enzymes that are sensitive to oxygen, resulting in the production of one molecule of oxaloacetate, which is itself an intermediate of the cycle. (ii) The reductive acetyl-CoA pathway (Wood-Ljungdahl pathway) is found in strictly anaerobic bacteria and archaea (Proteobacteria, Planctomycetes, Spirochaetes, and Euryarchaeota), some of which are methane-forming. A bifunctional enzyme, carbon monoxide dehydrogenase/acetyl-CoA synthase, catalyzes the reactions from CO2 to CO and from CO2 to a methyl group, and then to generate acetyl-CoA. (iii) The 3-hydroxypropionate bicycle is found in some green non-sulphur bacteria of the family Chloroflexaceae. In one complete turn of this bicycle, three molecules of bicarbonate are converted into one molecule of pyruvate. In addition, this bicycle provides the secondary benefit of useful intermediates for biosynthesis: acetyl-CoA, glyoxylate, and succinyl-CoA. (iv) The hydroxypropionate-hydroxybutyrate cycle is found in aerobic Crenarchaeota, Acidianus, Metallosphaera, and Sulfolobales. Some of the intermediates and the carboxylation reactions are the same as in the 3-hydroxypropionate bicycle. One complete turn of this cycle generates two molecules of acetyl-CoA, one of which is reutilized in the the cycle and the other is removed for cell material biosynthesis. (v) The dicarboxylate-hydroxybutyrate cycle was named after its intermediates: succinate (a kind of dicarboxylate) and hydroxybutyrate. This cycle has been found only in Ignicoccus hospitals, a strictly anaerobic hyperthermophilic archaea. Recent genome study suggests that this cycle may exist in Desulfurococcales (to which Ignicoccus belongs) and Thermoproteales (a taxon close to the origin of archaea). The first half of the cycle, from acetyl-CoA to succinate-CoA, corresponds to the reductive citric acid cycle and the latter half of the cycle, from succinate-CoA to two molecules of acetyl-CoA, corresponds to the hydroxypropionate-hydroxybutyrate cycle.

Modules complete in this genome:
- Phosphate acetyltransferase-acetate kinase pathway, acetyl-CoA => acetate (M00579)
